Organism: Micromonas commoda
Source: MapMan bin assignment (PLAZA 5.0)

Endomembrane system (9):
MCO01G487, MCO08G100, MCO14G552, MCO01G338, MCO14G286, MCO11G637, MCO16G111, MCO14G034, MCO16G167

Mitochondrion (8):
MCO04G143, MCO04G286, MCO05G354, MCO08G350, MCO12G394, MCO13G480, MCO14G105, MCO14G172

Plastid (6):
MCO03G497, MCO10G275, MCO09G462, MCO08G257, MCO02G246, MCO05G268

MapMan bin: Protein modification > targeting peptide maturation
Identifier: 18.11
Parent bin: Protein modification
Child terms with annotated genes: Protein modification > targeting peptide maturation > endomembrane system (9); Protein modification > targeting peptide maturation > mitochondrion (8); Protein modification > targeting peptide maturation > plastid (6)
